Phosphatidylglycerol biosynthesis in Thermoactinomyces intermedius

Class: Phospholipid metabolism. Proteins placed by automatic annotation (unreviewed entries).

Sub-pathway: phosphatidylglycerol from CDP-diacylglycerol
Step 1 of 2: CDP-diacylglycerol--glycerol-3-phosphate 1-phosphatidyltransferase (EC 2.7.8.5). Genes: pgsA (I8U20_11570, A0A8I1A5B3), pgsA (I8U20_06635, A0A8I1DFM3)
  a CDP-1,2-diacyl-sn-glycerol + sn-glycerol 3-phosphate = a 1,2-diacyl-sn-glycero-3-phospho-(1'-sn-glycero-3'-phosphate) + CMP + H(+) [RHEA:12593]
